5-phospho-alpha-D-ribose 1-diphosphate biosynthesis in Croceibacterium atlanticum

Class: Metabolic intermediate biosynthesis. Proteins placed by automatic annotation (unreviewed entries).

Sub-pathway: 5-phospho-alpha-D-ribose 1-diphosphate from D-ribose 5-phosphate (route I)
Step 1 of 1: ribose-phosphate diphosphokinase (EC 2.7.6.1). Genes: prs_1 (WYH_02417, A0A0F7KW76)
  D-ribose 5-phosphate + ATP = 5-phospho-alpha-D-ribose 1-diphosphate + AMP + H(+) [RHEA:15609]
